Glycolysis in Morganella morganii subsp. morganii KT

Class: Carbohydrate degradation. Proteins placed by automatic annotation (unreviewed entries).

Sub-pathway: D-glyceraldehyde 3-phosphate and glycerone phosphate from D-glucose
Step 2 of 4: glucose-6-phosphate isomerase (EC 5.3.1.9). Genes: pgi (MU9_724, J7TWY7)
  alpha-D-glucose 6-phosphate = beta-D-fructose 6-phosphate [RHEA:11816]
Step 3 of 4: 6-phosphofructokinase (EC 2.7.1.11). Genes: pfkA (MU9_571, M1SR83)
  beta-D-fructose 6-phosphate + ATP = beta-D-fructose 1,6-bisphosphate + ADP + H(+) [RHEA:16109]
Step 4 of 4: fructose-bisphosphate aldolase (EC 4.1.2.13). Genes: MU9_1175 (J7TEF4)
  beta-D-fructose 1,6-bisphosphate = D-glyceraldehyde 3-phosphate + dihydroxyacetone phosphate [RHEA:14729]

Sub-pathway: D-glyceraldehyde 3-phosphate from glycerone phosphate
Step 1 of 1: triose-phosphate isomerase (EC 5.3.1.1). Genes: tpiA (MU9_572, M1SBJ9)
  D-glyceraldehyde 3-phosphate = dihydroxyacetone phosphate [RHEA:18585]

Sub-pathway: pyruvate from D-glyceraldehyde 3-phosphate
Step 2 of 5: phosphoglycerate kinase (EC 2.7.2.3). Genes: pgk (MU9_1174, M1RIS7)
  (2R)-3-phosphoglycerate + ATP = (2R)-3-phospho-glyceroyl phosphate + ADP [RHEA:14801]
Step 3 of 5: phosphoglycerate mutase (2,3-diphosphoglycerate-dependent) (EC 5.4.2.11); phosphoglycerate mutase (2,3-diphosphoglycerate-independent) (EC 5.4.2.12). Genes: gpmB (MU9_832, J7SK82), gpmA (MU9_1409, J7TRI9)
  (2R)-2-phosphoglycerate = (2R)-3-phosphoglycerate [RHEA:15901]
Step 4 of 5: phosphopyruvate hydratase (EC 4.2.1.11). Genes: eno (MU9_1162, J7SKQ9)
  (2R)-2-phosphoglycerate = phosphoenolpyruvate + H2O [RHEA:10164]
Step 5 of 5: pyruvate kinase (EC 2.7.1.40). Genes: MU9_2406 (J7UAI1), MU9_2065 (M1SMP1)
  pyruvate + ATP = phosphoenolpyruvate + ADP + H(+) [RHEA:18157]
